Pyrimidine metabolism in unclassified Libanicoccus (metagenomic species pangenome msp_1596)
Subsystem of Gut microbiome atlas model msp_1596, a genome-scale metabolic model of unclassified Libanicoccus (metagenomic species pangenome msp_1596). It holds 26 reactions.
The model file names no subsystems; reactions are grouped by the subsystem or pathway that their identifiers have in BiGG, VMH, KEGG or MetaCyc, so a group may be only a fragment of its pathway.

1. ATP:CMP phosphotransferase (rxn00364), EC 2.7.4.14
   ATP + CMP <-> ADP + CDP  (cytosol)

2. ATP:cytidine 5'-phosphotransferase (rxn00365), EC 2.7.1.48
   ATP + Cytidine -> ADP + CMP  (cytosol)

3. UTP:cytidine 5'-phosphotransferase (rxn00368), EC 2.7.1.48
   UTP + Cytidine -> UDP + CMP  (cytosol)

4. GTP:cytidine 5'-phosphotransferase (rxn00369), EC 2.7.1.48
   GTP + Cytidine -> GDP + CMP  (cytosol)

5. UTP:ammonia ligase(ADP-forming) (rxn00410), EC 6.3.4.2
   ATP + NH3 + UTP <-> ADP + Phosphate + CTP + 2 H+  (cytosol)

6. UTP:ammonia ligase(ADP-forming) (rxn00412), EC 6.3.4.2
   H2O + ATP + L-Glutamine + UTP -> ADP + Phosphate + L-Glutamate + CTP + 2 H+  (cytosol)

7. Carbon-dioxide:L-glutamine amido-ligase (ADP-forming, (rxn00414), EC 6.3.5.5
   H2O + 2 ATP + L-Glutamine + H2CO3 -> 2 ADP + Phosphate + L-Glutamate + H+ + Carbamoylphosphate  (cytosol)

8. ITP:cytidine 5'-phosphotransferase (rxn00707), EC 2.7.1.48
   ITP + Cytidine -> CMP + IDP  (cytosol)

9. ATP:uridine 5'-phosphotransferase (rxn00709), EC 2.7.1.48
   ATP + Uridine -> ADP + UMP  (cytosol)

10. ATP:nucleoside-phosphate phosphotransferase (rxn00119), EC 2.7.4.4, 2.7.4.14, 2.7.4.22, 2.7.4.-
   ATP + UMP <-> ADP + UDP  (cytosol)

11. UTP:uridine 5'-phosphotransferase (rxn00712), EC 2.7.1.48
   UTP + Uridine -> UDP + UMP  (cytosol)

12. GTP:uridine 5'-phosphotransferase (rxn00713), EC 2.7.1.48
   GTP + Uridine -> GDP + UMP  (cytosol)

13. ITP:uridine 5'-phosphotransferase (rxn00715), EC 2.7.1.48
   ITP + Uridine -> IDP + UMP  (cytosol)

14. dGTP:uridine 5'-phosphotransferase (rxn01370), EC 2.7.1.48
   dGTP + Uridine -> UMP + dGDP  (cytosol)

15. dGTP:cytidine 5'-phosphotransferase (rxn01510), EC 2.7.1.48
   dGTP + Cytidine -> CMP + dGDP  (cytosol)

16. ATP:dTMP phosphotransferase (rxn01513), EC 2.7.4.12, 2.7.4.9
   ATP + dTMP <-> ADP + dTDP  (cytosol)

17. deoxyuridine:orthophosphate 2-deoxy-D-ribosyltransferase (rxn01799), EC 2.4.2.1, 2.4.2.4, 2.4.2.23, 2.4.2.2
   Phosphate + H+ + Deoxyuridine <-> Uracil + deoxyribose-1-phosphate  (cytosol)

18. UMP:pyrophosphate phosphoribosyltransferase (rxn00711), EC 2.4.2.9
   Uracil + PRPP -> PPi + UMP  (cytosol)

19. Ribonucleotide reductase: UTP (rxn05236), EC 1.17.4.2
   UTP + trdrd -> H2O + dUTP + trdox  (cytosol)

20. dUTP nucleotidohydrolase (rxn01519), EC 3.6.1.19, 3.6.1.23
   H2O + dUTP -> PPi + dUMP  (cytosol)

21. dUTP:uridine 5'-phosphotransferase (rxn01679), EC 2.7.1.48
   Uridine + dUTP -> UMP + dUDP  (cytosol)

22. dUTP:cytidine 5'-phosphotransferase (rxn01706), EC 2.7.1.48
   dUTP + Cytidine -> CMP + dUDP  (cytosol)

23. TRDR (rxn05289), EC 1.6.4.5, 1.8.1.9
   NADP + trdrd -> NADPH + H+ + trdox  (cytosol)

24. (S)-Dihydroorotate:(acceptor) oxidoreductase (rxn01361), EC 1.3.1.14, 1.3.99.11, 1.3.3.2
   NADH + H+ + Orotate -> NAD + S-Dihydroorotate  (cytosol)

25. (S)-dihydroorotate:quinone oxidoreductase (rxn14299), EC 1.3.5.2
   S-Dihydroorotate + Chinone -> Orotate + Quinol  (cytosol)

26. Orotidine-5'-phosphate:pyrophosphate phosphoribosyltransferase (rxn01362), EC 2.4.2.10
   PRPP + Orotate -> PPi + Orotidylic acid  (cytosol)